# Amino acid metabolism > biosynthesis > aspartate family > aspartate-derived amino acids > isoleucine > valine/leucine/isoleucine aminotransferase

Organism: Lotus japonicus
Source: MapMan bin assignment (PLAZA 5.0)

Genes assigned to this bin (4):
- Lj1g0016090
- Lj1g0025744
- Lj2g0023341
- Lj4g0009971

Identifier: 4.1.2.2.8.6
Parent bin: Amino acid metabolism > biosynthesis > aspartate family > aspartate-derived amino acids > isoleucine
